Pathway: Glyoxylate and dicarboxylate metabolism - Geobacillus thermoleovorans KCTC 3570
KEGG pathway gtk00630
Organism: Geobacillus thermoleovorans KCTC 3570 (Prokaryotes > Bacteria > Bacilli > Geobacillus)
Projected from a reference pathway through KEGG orthologs, so not all of it need apply to this organism.
Class: Metabolism > Carbohydrate metabolism

Glyoxylate cycle (module M00012, complete in this genome):
1. Acetyl-CoA + Oxaloacetate <=> Citrate. Citrate + CoA <=> Acetyl-CoA + H2O + Oxaloacetate (R00351, EC 2.3.3.1). Catalysed by citrate synthase: GT3570_13415.
2. Citrate <=> cis-Aconitate. Citrate <=> cis-Aconitate + H2O (R01325, EC 4.2.1.3). Catalysed by aconitate hydratase: GT3570_06410.
3. cis-Aconitate <=> Isocitrate. Isocitrate <=> cis-Aconitate + H2O (R01900, EC 4.2.1.3). Catalysed by aconitate hydratase: GT3570_06410.
4. Isocitrate => Glyoxylate. Isocitrate <=> Succinate + Glyoxylate (R00479, EC 4.1.3.1). Catalysed by isocitrate/methylisocitrate lyase: GT3570_03250.
5. Acetyl-CoA + Glyoxylate <=> (S)-Malate. (S)-Malate + CoA <=> Acetyl-CoA + H2O + Glyoxylate (R00472, EC 2.3.3.9). Catalysed by malate synthase: GT3570_07395.
6. (S)-Malate <=> Oxaloacetate. (S)-Malate + NAD+ <=> Oxaloacetate + NADH + H+ (R00342, EC 1.1.1.37). Catalysed by malate dehydrogenase: GT3570_13405.

Propanoyl-CoA metabolism, propanoyl-CoA => succinyl-CoA (module M00741, partly present):
1. Propanoyl-CoA => (S)-Methylmalonyl-CoA. ATP + Propanoyl-CoA + HCO3- <=> ADP + Orthophosphate + (S)-Methylmalonyl-CoA (R01859, EC 6.4.1.3). Catalysed by propionyl-CoA carboxylase beta subunit: GT3570_11195.
2. (S)-Methylmalonyl-CoA => (R)-Methylmalonyl-CoA. (R)-Methylmalonyl-CoA <=> (S)-Methylmalonyl-CoA (R02765, EC 5.1.99.1). Catalysed by methylmalonyl-CoA/ethylmalonyl-CoA epimerase: GT3570_11200.
3. (R)-Methylmalonyl-CoA <=> Succinyl-CoA (R00833, EC 5.4.99.2). Catalysed by methylmalonyl-CoA mutase: GT3570_11240, GT3570_11245.

Further reactions:
Acetyl-CoA => Acetoacetyl-CoA. 2 Acetyl-CoA <=> CoA + Acetoacetyl-CoA (R00238, EC 2.3.1.9). Catalysed by acetyl-CoA C-acetyltransferase: GT3570_07990, GT3570_16680.
(R)-3-Hydroxybutanoyl-CoA => Crotonoyl-CoA. (R)-3-Hydroxybutanoyl-CoA <=> Crotonoyl-CoA + H2O (R03027, EC 4.2.1.55). Catalysed by 3-hydroxybutyryl-CoA dehydratase: GT3570_10060, GT3570_13400.
(2S)-Ethylmalonyl-CoA <=> (2R)-Ethylmalonyl-CoA (R09979, EC 5.1.99.1). Catalysed by methylmalonyl-CoA/ethylmalonyl-CoA epimerase: GT3570_11200.
Glycolate + Oxygen <=> Glyoxylate + Hydrogen peroxide (R00475, EC 1.1.3.15). Catalysed by glycolate dehydrogenase FAD-linked subunit: GT3570_01970, GT3570_07390; glycolate dehydrogenase FAD-binding subunit: GT3570_07380; glycolate dehydrogenase iron-sulfur subunit: GT3570_01975, GT3570_07385.
Glycine => L-Serine. 5,10-Methylenetetrahydrofolate + Glycine + H2O <=> Tetrahydrofolate + L-Serine (R00945, EC 2.1.2.1). Catalysed by glycine hydroxymethyltransferase: GT3570_16535.
Hydroxypyruvate => D-Glycerate. D-Glycerate + NAD+ <=> Hydroxypyruvate + NADH + H+ (R01388, EC 1.1.1.26). Catalysed by glyoxylate reductase: GT3570_14485.
Glycine => Ammonia. Glycine + Tetrahydrofolate + NAD+ <=> 5,10-Methylenetetrahydrofolate + Ammonia + CO2 + NADH + H+ (R01221, EC 1.4.1.27). Catalysed by glycine cleavage system P protein (glycine dehydrogenase) subunit 1: GT3570_11765; glycine cleavage system P protein (glycine dehydrogenase) subunit 2: GT3570_11760; dihydrolipoyl dehydrogenase: GT3570_05005, GT3570_11290; glycine cleavage system T protein (aminomethyltransferase): GT3570_11770; glycine cleavage system H protein: GT3570_14665.
Formate <=> CO2. Formate + NAD+ <=> H+ + CO2 + NADH (R00519, EC 1.17.1.9). Catalysed by formate dehydrogenase major subunit: GT3570_02260.
Glycolate => Glyoxylate. Glycolate + Acceptor <=> Glyoxylate + Reduced acceptor (R00476, EC 1.1.99.14). Catalysed by glycolate dehydrogenase FAD-linked subunit: GT3570_01970, GT3570_07390; glycolate dehydrogenase FAD-binding subunit: GT3570_07380; glycolate dehydrogenase iron-sulfur subunit: GT3570_01975, GT3570_07385.
Glycolate <=> Glyoxylate. Glycolate + NAD+ <=> Glyoxylate + NADH + H+ (R00717, EC 1.1.1.26). Catalysed by glyoxylate reductase: GT3570_14485.
L-Glutamate => L-Glutamine. ATP + L-Glutamate + Ammonia <=> ADP + Orthophosphate + L-Glutamine (R00253, EC 6.3.1.2). Catalysed by glutamine synthetase: GT3570_06290, GT3570_07880.
Hydroxypyruvate <=> 2-Hydroxy-3-oxopropanoate (R01394, EC 5.3.1.22). Catalysed by hydroxypyruvate isomerase: GT3570_07370.
D-Glycerate => 2-Phospho-D-glycerate. D-Glycerate + ATP <=> 2-Phospho-D-glycerate + ADP (R08572, EC 2.7.1.165). Catalysed by glycerate 2-kinase: GT3570_16985.
Acetate => Acetyl-CoA. ATP + Acetate + CoA <=> AMP + Diphosphate + Acetyl-CoA (R00235, EC 6.2.1.1). Catalysed by acetyl-CoA synthetase: GT3570_13525, GT3570_13670, GT3570_13730.
N-Formylderivatives => Formate. Formamide + H2O <=> Formate + Ammonia (R00524, EC 3.5.1.49). Catalysed by formamidase: GT3570_06635.
N-Formylderivatives => Formate. 10-Formyltetrahydrofolate + H2O <=> Formate + Tetrahydrofolate (R00944, EC 3.5.1.10). Catalysed by formyltetrahydrofolate deformylase: GT3570_08230.
N-Formylderivatives => Formate. L-Formylkynurenine + H2O <=> Formate + L-Kynurenine (R01959, EC 3.5.1.9). Catalysed by arylformamidase: GT3570_11130.

Modules complete in this genome:
Glyoxylate cycle (M00012)
Glycine cleavage system (M00621)
